Organism: Rotaria socialis. Proteins placed by automatic annotation (unreviewed entries).

Other members. Genes: UJA718_LOCUS13364 (A0A820IPR7), UJA718_LOCUS29057 (A0A820YD10)

Pathway: urea degradation (nitrogen metabolism) in Rotaria socialis.
